MapMan bin: Protein homeostasis > autophagy > nucleation complexes > regulatory component VPS30/ATG6
Species: Arabidopsis thaliana
Database: MapMan bin assignment (PLAZA 5.0)
Identifier: 19.3.2.2
Parent bin: Protein homeostasis > autophagy > nucleation complexes

Genes assigned to this bin (1):
- ATG6 (AUTOPHAGY 6)
